Solute transport > channels > anion channel (QUAC/ALMT)
Oryza sativa Kitaake, MapMan bin assignment (PLAZA 5.0)

Identifier: 24.3.11
Parent bin: Solute transport > channels

Genes assigned to this bin (10):
- OsKitaake01g085400
- OsKitaake01g317100
- OsKitaake02g283701
- OsKitaake02g283800
- OsKitaake02g321000
- OsKitaake04g123500
- OsKitaake04g228800
- OsKitaake06g109800
- OsKitaake06g141200
- OsKitaake10g201100
